L-isoleucine biosynthesis in Actinobacillus indolicus

Class: Amino-acid biosynthesis. Proteins placed by automatic annotation (unreviewed entries).

Sub-pathway: 2-oxobutanoate from L-threonine
Step 1 of 1: threonine ammonia-lyase (EC 4.3.1.19). Genes: ilvA (EXH44_03690, A0A4P7CJD5)
  L-threonine = 2-oxobutanoate + NH4(+) [RHEA:22108]

Sub-pathway: L-isoleucine from 2-oxobutanoate
Step 1 of 4: acetolactate synthase (EC 2.2.1.6). Genes: EXH44_10795 (A0A4P7CHU6), EXH44_08340 (A0A4P7CJR4), ilvN (EXH44_10790, A0A4P7CM47)
  2 pyruvate + H(+) = (2S)-2-acetolactate + CO2 [RHEA:25249]
Step 2 of 4: ketol-acid reductoisomerase (NADP(+)) (EC 1.1.1.86); ketol-acid reductoisomerase [NAD(P)(+)] (EC 1.1.1.383). Genes: ilvC (EXH44_04270, A0A4P7CJP1)
  (2R)-2,3-dihydroxy-3-methylbutanoate + NADP(+) = (2S)-2-acetolactate + NADPH + H(+) [RHEA:22068]
  (2R,3R)-2,3-dihydroxy-3-methylpentanoate + NADP(+) = (S)-2-ethyl-2-hydroxy-3-oxobutanoate + NADPH + H(+) [RHEA:13493]
Step 3 of 4: dihydroxy-acid dehydratase (EC 4.2.1.9). Genes: ilvD (EXH44_02935, A0A4P7CH38)
  (2R,3R)-2,3-dihydroxy-3-methylpentanoate = (S)-3-methyl-2-oxopentanoate + H2O [RHEA:27694]
  (2R)-2,3-dihydroxy-3-methylbutanoate = 3-methyl-2-oxobutanoate + H2O [RHEA:24809]
Step 4 of 4: branched-chain-amino-acid transaminase (EC 2.6.1.42). Genes: EXH44_01880 (A0A4P7CE24)
  L-leucine + 2-oxoglutarate = 4-methyl-2-oxopentanoate + L-glutamate [RHEA:18321]
  L-valine + 2-oxoglutarate = 3-methyl-2-oxobutanoate + L-glutamate [RHEA:24813]
  L-isoleucine + 2-oxoglutarate = (S)-3-methyl-2-oxopentanoate + L-glutamate [RHEA:24801]
